# Oxidative phosphorylation - Ornithinimicrobium faecis
KEGG pathway ofa00190
Organism: Ornithinimicrobium faecis (Prokaryotes > Bacteria > Actinomycetota > Ornithinimicrobium)
The steps and any description are KEGG's general ones. This genome's genes are matched to them by orthology.
Class: Metabolism > Energy metabolism

Reactions:
* Succinate + Quinone => Fumarate + Hydroquinone. Quinone + Succinate <=> Hydroquinone + Fumarate (R02164, EC 1.3.5.1). Catalysed by succinate dehydrogenase flavoprotein subunit: NF556_18050; succinate dehydrogenase iron-sulfur subunit: NF556_18045.
* Ubiquinone + NADH + H+ => Ubiquinol + NAD+. Ubiquinone + NADH + H+ + 4 H+ <=> Ubiquinol + NAD+ + 4 H+ (R11945, EC 7.1.1.2). Catalysed by NADH-quinone oxidoreductase subunit A: NF556_03940, NF556_04095; NADH-quinone oxidoreductase subunit B: NF556_03945; NADH-quinone oxidoreductase subunit C: NF556_03950, NF556_04105; NADH-quinone oxidoreductase subunit D: NF556_03955, NF556_18685; NADH-quinone oxidoreductase subunit E: nuoE (NF556_03960); NADH-quinone oxidoreductase subunit F: nuoF (NF556_03965); NADH-quinone oxidoreductase subunit G: NF556_03970; NADH-quinone oxidoreductase subunit H: nuoH (NF556_03975), nuoH (NF556_04110); NADH-quinone oxidoreductase subunit I: nuoI (NF556_03980), NF556_04115; NADH-quinone oxidoreductase subunit J: NF556_03985, NF556_04120; NADH-quinone oxidoreductase subunit K: nuoK (NF556_03990), nuoK (NF556_04125); NADH-quinone oxidoreductase subunit L: nuoL (NF556_03995), NF556_04130; NADH-quinone oxidoreductase subunit M: NF556_04000, NF556_04135; NADH-quinone oxidoreductase subunit N: nuoN (NF556_04005), NF556_04140.

Other genes on the map:
* NF556_03360: RNA degradosome polyphosphate kinase [K00937; EC 2.7.4.1]
* NF556_18740: inorganic diphosphatase [K01507; EC 3.6.1.1]
* atpB (NF556_17310): F-type H+-transporting ATPase subunit a [K02108]
* atpE (NF556_17305): F-type H+-transporting ATPase subunit c [K02110]
* atpA (NF556_17290): (GenBank) F0F1 ATP synthase subunit alpha [K02111; EC 7.1.2.2, 7.2.2.1]
* atpD (NF556_17280): (GenBank) F0F1 ATP synthase subunit beta [K02112; EC 7.1.2.2, 7.2.2.1]
* NF556_11460: heme o synthase [K02257; EC 2.5.1.141]
* NF556_11455: COX15/CtaA family protein [K02259; EC 1.17.99.9]
* ctaD (NF556_08405): (GenBank) cytochrome c oxidase subunit I [K02274; EC 7.1.1.9]
* coxB (NF556_08400): (GenBank) cytochrome c oxidase subunit II [K02275; EC 7.1.1.9]
* NF556_08440: cytochrome c oxidase subunit 3 [K02276; EC 7.1.1.9]
* NF556_14570: NAD(P)/FAD-dependent oxidoreductase [K03885; EC 1.6.5.9]
* NF556_08435: cytochrome c [K03889; EC 7.1.1.8]
* NF556_08430: Rieske 2Fe-2S domain-containing protein [K03890; EC 7.1.1.8]
* NF556_08425: ubiquinol-cytochrome c reductase cytochrome b subunit [K03891; EC 7.1.1.8]
* NF556_19040: HAD-IA family hydrolase [K06019; EC 3.6.1.1]
* ppk2 (NF556_12745): (GenBank) polyphosphate kinase 2 [K22468; EC 2.7.4.34]
* NF556_08410: cytochrome c oxidase subunit 4 [K27109; EC 7.1.1.9]

Modules complete in this genome:
* NADH:quinone oxidoreductase, prokaryotes (M00144)
* Cytochrome bc1 complex respiratory unit (M00151)
* Cytochrome c oxidase, prokaryotes (M00155)
* F-type ATPase, prokaryotes and chloroplasts (M00157)
